5-methoxycarbonylmethyl-2-thiouridine-tRNA biosynthesis in Leishmania major

Class: tRNA modification. Proteins placed by automatic annotation (unreviewed entries).

Member: tRNA carboxymethyluridine synthase (EC 2.3.1.311). Genes: LMJF_23_1350 (Q4QB17), LMJF_16_0240 (Q4QEZ6)
  uridine(34) in tRNA + acetyl-CoA + S-adenosyl-L-methionine + H2O = 5-(carboxymethyl)uridine(34) in tRNA + 5'-deoxyadenosine + L-methionine + CoA + 2 H(+) [RHEA:61020]
Other members. Genes: LMJF_27_1670 (E9ADE6), LMJF_36_6120 (Q4Q0E8), LMJF_34_2830 (Q4Q2R1)
